Organism: Glycine max
Source: MapMan bin assignment (MapMan store resource 533)

Genes assigned to this bin (1):
- TRE1 (trehalase 1)

MapMan bin: Carbohydrate metabolism > trehalose metabolism > trehalase
Identifier: 3.3.3
Parent bin: Carbohydrate metabolism > trehalose metabolism
